Glycolysis in Marinobacterium lutimaris

Class: Carbohydrate degradation. Proteins placed by automatic annotation (unreviewed entries).

Sub-pathway: D-glyceraldehyde 3-phosphate and glycerone phosphate from D-glucose
Step 2 of 4: glucose-6-phosphate isomerase (EC 5.3.1.9). Genes: pgi (SAMN05444390_102505, A0A1H6BAX1)
  alpha-D-glucose 6-phosphate = beta-D-fructose 6-phosphate [RHEA:11816]
Step 3 of 4: 6-phosphofructokinase (EC 2.7.1.11). Genes: pfkA (SAMN05444390_106222, A0A1H6DJZ6)
  beta-D-fructose 6-phosphate + ATP = beta-D-fructose 1,6-bisphosphate + ADP + H(+) [RHEA:16109]
Step 4 of 4: fructose-bisphosphate aldolase (EC 4.1.2.13). Genes: SAMN05444390_105337 (A0A1H6DAC6)
  beta-D-fructose 1,6-bisphosphate = D-glyceraldehyde 3-phosphate + dihydroxyacetone phosphate [RHEA:14729]

Sub-pathway: D-glyceraldehyde 3-phosphate from glycerone phosphate
Step 1 of 1: triose-phosphate isomerase (EC 5.3.1.1). Genes: tpiA (SAMN05444390_10541, A0A1H6D5G2)
  D-glyceraldehyde 3-phosphate = dihydroxyacetone phosphate [RHEA:18585]

Sub-pathway: pyruvate from D-glyceraldehyde 3-phosphate
Step 2 of 5: phosphoglycerate kinase (EC 2.7.2.3). Genes: pgk (SAMN05444390_105338, A0A1H6DC38)
  (2R)-3-phosphoglycerate + ATP = (2R)-3-phospho-glyceroyl phosphate + ADP [RHEA:14801]
Step 3 of 5: phosphoglycerate mutase (2,3-diphosphoglycerate-dependent) (EC 5.4.2.11); phosphoglycerate mutase (2,3-diphosphoglycerate-independent) (EC 5.4.2.12). Genes: gpmI (SAMN05444390_104457, A0A1H6D1L3)
  (2R)-2-phosphoglycerate = (2R)-3-phosphoglycerate [RHEA:15901]
Step 4 of 5: phosphopyruvate hydratase (EC 4.2.1.11). Genes: eno (SAMN05444390_102668, A0A1H6BI28)
  (2R)-2-phosphoglycerate = phosphoenolpyruvate + H2O [RHEA:10164]
Step 5 of 5: pyruvate kinase (EC 2.7.1.40). Genes: SAMN05444390_104363 (A0A1H6CZB0)
  pyruvate + ATP = phosphoenolpyruvate + ADP + H(+) [RHEA:18157]
